Organism: Pantoea agglomerans. Proteins placed by automatic annotation (unreviewed entries).

Sub-pathway: 2-dehydro-3-deoxy-D-gluconate from pectin
Step 4 of 5: 5-dehydro-4-deoxy-D-glucuronate isomerase (EC 5.3.1.17). Genes: kduI (NCTC9381_03035, A0A379AGN0)
  5-dehydro-4-deoxy-D-glucuronate = 3-deoxy-D-glycero-2,5-hexodiulosonate [RHEA:23896]

Pathway: pectin degradation (glycan metabolism) in Pantoea agglomerans.
